Ubiquinone and other terpenoid-quinone biosynthesis - Gemmatimonas groenlandica
KEGG pathway ggr00130
Organism: Gemmatimonas groenlandica (Prokaryotes > Bacteria > Gemmatimonadota > Gemmatimonas)
Genes are placed on KEGG's reference pathway by orthology. The organism may not use every step.
Only part of this genome's gene assignments is listed here.
Class: Metabolism > Metabolism of cofactors and vitamins

Menaquinone biosynthesis, modified futalosine pathway (module M00931, partly present)
1. Chorismate => 3-[(1-Carboxyvinyl)oxy]benzoate. Chorismate <=> 3-[(1-Carboxyvinyl)oxy]benzoate + H2O (R10666, EC 4.2.1.151). Catalysed by chorismate dehydratase: HKW67_05880.
2. 3-[(1-Carboxyvinyl)oxy]benzoate => 6-Amino-6-deoxyfutalosine. Reaction R10667.
3. 6-Amino-6-deoxyfutalosine => Dehypoxanthine futalosine. Reaction R10668.
4. Dehypoxanthine futalosine => Cyclic dehypoxanthine futalosine. Dehypoxanthine futalosine + S-Adenosyl-L-methionine <=> Cyclic dehypoxanthine futalosine + 5'-Deoxyadenosine + L-Methionine (R08588, EC 1.21.98.1). Catalysed by cyclic dehypoxanthinyl futalosine synthase: mqnC (HKW67_05885).
5. Cyclic dehypoxanthine futalosine => 1,4-Dihydroxy-6-naphthoate. Cyclic dehypoxanthine futalosine <=> 1,4-Dihydroxy-6-naphthoate + Glycerone (R08589, EC 4.1.99.29). Catalysed by 5,8-dihydroxy-2-naphthoate synthase: HKW67_17255.

Further reactions
2-Methoxy-6-all-trans-polyprenyl-1,4-benzoquinol => 5-Methoxy-2-methyl-3-(all-trans-polyprenyl)benzene-1,4-diol. S-Adenosyl-L-methionine + 2-Methoxy-6-all-trans-polyprenyl-1,4-benzoquinol <=> S-Adenosyl-L-homocysteine + 5-Methoxy-2-methyl-3-(all-trans-polyprenyl)benzene-1,4-diol (R09737, EC 2.1.1.201). Catalysed by demethylmenaquinone methyltransferase / 2-methoxy-6-polyprenyl-1,4-benzoquinol methylase: HKW67_02285, HKW67_08630.
Demethylmenaquinol => Menaquinol. Demethylmenaquinol + S-Adenosyl-L-methionine <=> Menaquinol + S-Adenosyl-L-homocysteine (R09736, EC 2.1.1.163). Catalysed by demethylmenaquinone methyltransferase / 2-methoxy-6-polyprenyl-1,4-benzoquinol methylase: HKW67_02285, HKW67_08630.
4-Hydroxy-3-polyprenylbenzoate => 2-Polyprenylphenol. 2-Polyprenylphenol + CO2 <=> 4-Hydroxy-3-polyprenylbenzoate (R04985, EC 4.1.1.98). Catalysed by 4-hydroxy-3-polyprenylbenzoate decarboxylase: HKW67_02290.
Phylloquinone => Phylloquinol. Phylloquinone + NADH + H+ <=> Phylloquinol + NAD+ (R03816, EC 1.6.5.2). Catalysed by NAD(P)H dehydrogenase (quinone): wrbA (HKW67_00275).
Menaquinone => Menaquinol. Menaquinone + H+ + NADH <=> Menaquinol + NAD+ (R02964, EC 1.6.5.2). Catalysed by NAD(P)H dehydrogenase (quinone): wrbA.
3-(4-Hydroxyphenyl)pyruvate => Homogentisate. 3-(4-Hydroxyphenyl)pyruvate + Oxygen <=> Homogentisate + CO2 (R02521, EC 1.13.11.27). Catalysed by 4-hydroxyphenylpyruvate dioxygenase: hppD (HKW67_03530).
2-Polyprenyl-6-methoxy-1,4-benzoquinone + S-Adenosyl-L-methionine <=> 2-Polyprenyl-3-methyl-6-methoxy-1,4-benzoquinone + S-Adenosyl-L-homocysteine (R08774). Catalysed by demethylmenaquinone methyltransferase / 2-methoxy-6-polyprenyl-1,4-benzoquinol methylase: HKW67_02285, HKW67_08630.
